Pathway: Atrazine degradation - Aurantimonas sp. HBX-1
KEGG pathway aub00791
Organism: Aurantimonas sp. HBX-1 (Prokaryotes > Bacteria > Alphaproteobacteria > Aurantimonas)
Projected from a reference pathway through KEGG orthologs, so not all of it need apply to this organism.
Only part of this genome's gene assignments is listed here.
Class: Metabolism > Xenobiotics biodegradation and metabolism

Reactions:
Urea => CO2. Urea + H2O <=> CO2 + 2 Ammonia (R00131, EC 3.5.1.5). Catalysed by urease subunit alpha: ureC (LXB15_01110); urease subunit beta: LXB15_01085; urease subunit gamma: LXB15_01070.
Urea => HCO3-. Urea + 2 H2O <=> HCO3- + 2 Ammonia (R13420, EC 3.5.1.5). Catalysed by urease subunit alpha: ureC; urease subunit beta: LXB15_01085; urease subunit gamma: LXB15_01070.
